Chromatin organisation > nucleosome remodeling > SWI/SNF chromatin remodeling complexes > core modules > component SWI3
Coffea canephora, MapMan bin assignment (PLAZA 5.0)

Identifier: 12.4.1.1.2
Parent bin: Chromatin organisation > nucleosome remodeling > SWI/SNF chromatin remodeling complexes > core modules

Genes assigned to this bin (4):
- Cc10_g00250
- Cc07_g20270
- Cc02_g17680
- Cc10_g12300
